Solute transport > carrier-mediated transport > VIT family > metal cation transporter (VIT)
Glycine max, MapMan bin assignment (PLAZA 5.0)

Identifier: 24.2.12.1
Parent bin: Solute transport > carrier-mediated transport > VIT family

Genes assigned to this bin (3):
- LOC100814227 (vacuolar iron transporter 1)
- LOC100776858 (vacuolar iron transporter 1)
- LOC100793585 (vacuolar iron transporter 1)
